Vibrio_splendidus_S51_bc46__testmultiplegenomes_RAST_fbamodel_SEED_model (TheMEMOLab/SalmonMicrobialGenomeAtlas_SMGA): Exchange and demand reactions
Organism: Vibrio splendidus
130 reactions.

Boundary reactions, extracellular_0, both ways: H+; Adenosine; Fumarate; Ornithine; Urea; Succinate; 4-Hydroxybenzoate; L-methionine R-oxide; Pb; Deoxyuridine; PPi; Salicin; L-Proline; Na+; Cd2+; Cbl; Inosine; GLUM; D-Fructose; Glycerol-3-phosphate; L-Glutamate; Cytidine; Ca2+; Cu2+; Thymidine; D-Mannitol; Cys-Gly; NH3; L-Arginine; Ni2+; Maltose; K+; Nicotinamide ribonucleotide; Glycerol; Phosphate; D-glucose-6-phosphate; L-Methionine; Deoxyadenosine; Zn2+; Uridine; Palmitate; L-Histidine; Deoxycytidine; Sucrose; Melibiose; Dulcose; Spermidine; L-Serine; Carnitine; Acetate; Ferrichrome; D-Methionine; L-Aspartate; N-Acetyl-D-glucosamine; L-Alanine; Gly-Cys; L-Lysine; Ursin; Deoxyguanosine; Putrescine; XAN; Phenylpropanoate; Deoxyinosine; Amylotriose; Sorbitol; Heme; D-Alanine; Cytosine; Glycine; Mg; D-Mannose; Fe2+; L-Lactate; BET; Formate; Sulfate; fe3; Myristic acid; L-Methionine S-oxide; Hg2+; D-Glucose; TRHL; D-Ribose; Maltohexaose; L-Tyrosine; L-Ascorbate; O2; Vitamin B12; Choline; Uracil; ocdca; Methanol; Thiamin; L-Malate; L-Fucose 1-phosphate; D-mannose-6-phosphate; tungstate; Ciliatine; Chitobiose; Calomide; Ala-Ala; L-Valine; L-Leucine; L-Isoleucine; Cl-; Oxalate; Enterobactin; Fe-enterochlin; CO2; Methane; H2; H2O; L-Threonine; PAN; L-Tryptophan; Niacin; L-Glutamine; S-Adenosyl-L-methionine; L-Cysteine; BIOT; Riboflavin; L-Phenylalanine; Folate; Pyridoxal; L-Asparagine; Mn2+; Co2+.

Boundary reactions, cytosol_0, both ways: 4-5-dihydroxy-2-3-pentanedione; S-Adenosyl-4-methylthio-2-oxobutanoate; Biomass.